Lipoprotein biosynthesis (signal peptide cleavage) in Bifidobacterium merycicum

Class: Protein modification. Proteins placed by automatic annotation (unreviewed entries).

Other members. Genes: lspA (BMERY_0065, A0A087BI06)
